Organism: Acinetobacter colistiniresistens. Proteins placed by automatic annotation (unreviewed entries).

Sub-pathway: UDP-alpha-D-glucuronate from UDP-alpha-D-glucose
Step 1 of 1: UDP-glucose 6-dehydrogenase (EC 1.1.1.22). Genes: F889_00072 (N9R3A6)
  UDP-alpha-D-glucose + 2 NAD(+) + H2O = UDP-alpha-D-glucuronate + 2 NADH + 3 H(+) [RHEA:23596]

Pathway: UDP-alpha-D-glucuronate biosynthesis (nucleotide-sugar biosynthesis) in Acinetobacter colistiniresistens.
